Organism: Phyllostachys edulis
Source: MapMan bin assignment (PLAZA 5.0)

Genes assigned to this bin (1):
- PH02Gene02400

MapMan bin: Multi-process regulation > calcium-dependent signalling > calcium sensor and kinase (CCaMK)
Identifier: 27.7.5
Parent bin: Multi-process regulation > calcium-dependent signalling
